GMP biosynthesis in Cupriavidus lacunae

Class: Purine metabolism. Proteins placed by automatic annotation (unreviewed entries).

Sub-pathway: GMP from XMP (L-Gln route)
Step 1 of 1: GMP synthase (glutamine-hydrolyzing) (EC 6.3.5.2). Genes: guaA (DN412_18465, A0A370NT46)
  XMP + L-glutamine + ATP + H2O = GMP + L-glutamate + AMP + diphosphate + 2 H(+) [RHEA:11680]
